Lanosterol biosynthesis in Anseranas semipalmata

Class: Terpene metabolism. Proteins placed by automatic annotation (unreviewed entries).

Sub-pathway: lanosterol from farnesyl diphosphate
Step 1 of 3: squalene synthase (EC 2.5.1.21). Genes: Fdft1 (ANSSEM_R14040, A0A7K9UMZ1)
  2 (2E,6E)-farnesyl diphosphate + NADPH + H(+) = squalene + 2 diphosphate + NADP(+) [RHEA:32295]
  2 (2E,6E)-farnesyl diphosphate + NADH + H(+) = squalene + 2 diphosphate + NAD(+) [RHEA:32299]
  presqualene diphosphate + NADPH + H(+) = squalene + diphosphate + NADP(+) [RHEA:22232]
  2 (2E,6E)-farnesyl diphosphate = presqualene diphosphate + diphosphate [RHEA:22672]
  presqualene diphosphate + NADH + H(+) = squalene + diphosphate + NAD(+) [RHEA:22228]
Step 2 of 3: squalene monooxygenase (EC 1.14.14.17). Genes: Sqle (ANSSEM_R01139, A0A7K9V1V7)
  squalene + reduced [NADPH--hemoprotein reductase] + O2 = (S)-2,3-epoxysqualene + oxidized [NADPH--hemoprotein reductase] + H2O + H(+) [RHEA:25282]
